eugenol and isoeugenol biosynthesis

Organism: Cucumis sativus
Source: CucumberCyc enzyme list, placed on PMN pathways by enzyme name (computationally predicted pathway/genome database)

Identifier: PWY-5859
Pathway class: Cinnamate Biosynthesis
Linked pathways: coniferyl alcohol -> phenylpropanoid biosynthesis
Evidence in the reference record: computational

Summary (from the reference record of this pathway):
Eugenol and isoeugenol are scent volatiles of the phenylpropene type that plants emit as attractants and in defense. The phenylpropenes have a phenyl ring with a propenyl side chain derived from coumaryl, coniferyl and sinapyl alcohol which precursors of the lignin biosynthetic pathway [PMID 17912370]. Eugenol has been in the forefront of the spice trade since ancient times, the food-preserving and analgesic properties of eugenol-rich clove has led discoveries of new nations and trade routes. The characteristic scent of basil plant is due to the volatile eugenol, produced by the enzyme eugenol synthase [PMID 17912370]. The antimicrobial properties of neutrophils are shown to be inhibited by eugenol [PMID 18215676]. Different plants emit them in combinations of varying amounts which imparts the distinctive aromas of flowers, in Clarkia the flowers emit an equal mixture of eugenol and isogenol giving them strong scents [PMID 18208524] and in Petunia the flowers emit more isoeugenol and small amounts of eugenol having odor similar to freshly cut herbs. The emission of these scent volatiles are diurnal in Petunia, the maximum being at midnight [PMID 17241449].

Reaction steps:
1. coniferyl alcohol + acetyl-CoA => coniferyl acetate + coenzyme A (EC 2.3.1.224; RXN-9244)
   enzyme: coniferyl alcohol acetyltransferase, encoded by Cucsa.228710
2. coniferyl acetate + NADPH => isoeugenol + acetate + NADP+ (EC 1.1.1.319; RXN-9246)
   no enzyme is linked to this step in the database
3. coniferyl acetate + NADPH => eugenol + acetate + NADP+ (EC 1.1.1.318; RXN-9245)
   enzyme: eugenol synthase, encoded by Cucsa.218990, Cucsa.232080, Cucsa.377710, Cucsa.377720, Cucsa.377740, Cucsa.109530, Cucsa.109540
   follows step 1

Genes (8): Cucsa.228710, Cucsa.218990, Cucsa.232080, Cucsa.377710, Cucsa.377720, Cucsa.377740, Cucsa.109530, Cucsa.109540
